Pathway: Citrate cycle (TCA cycle) - Haloimpatiens sporogenes
KEGG pathway hspg00020
Organism: Haloimpatiens sporogenes (Prokaryotes > Bacteria > Clostridia > Haloimpatiens)
Derived from the reference map by orthology, which does not show that the pathway is active here.
Only part of this genome's gene assignments is listed here.
Class: Metabolism > Carbohydrate metabolism

[Reactions]
* Fumarate <=> (S)-Malate. (S)-Malate <=> Fumarate + H2O (R01082, EC 4.2.1.2). Catalysed by fumarate hydratase subunit beta: ACER0A_012570.
